MapMan bin: Chromatin organisation > post-translational histone modification > histone acetylation > NuA4 histone acetyltransferase complex > TINTIN module
Species: Ananas comosus
Database: MapMan bin assignment (PLAZA 5.0)
Identifier: 12.3.1.1.3
Parent bin: Chromatin organisation > post-translational histone modification > histone acetylation > NuA4 histone acetyltransferase complex
Child terms with annotated genes: Chromatin organisation > post-translational histone modification > histone acetylation > NuA4 histone acetyltransferase complex > TINTIN module > component EAF7 (1); Chromatin organisation > post-translational histone modification > histone acetylation > NuA4 histone acetyltransferase complex > TINTIN module > methylation reader component MRG (1)

Chromatin organisation > post-translational histone modification > histone acetylation > NuA4 histone acetyltransferase complex > TINTIN module > component EAF7 (1):
LOC109714744

Chromatin organisation > post-translational histone modification > histone acetylation > NuA4 histone acetyltransferase complex > TINTIN module > methylation reader component MRG (1):
Aco026359
